Gluconeogenesis in Malassezia globosa CBS 7966

Class: Carbohydrate biosynthesis. Proteins placed by automatic annotation (unreviewed entries).

Member: triose-phosphate isomerase (EC 5.3.1.1). Genes: MGL_0647 (A8PUB9), MGL_2363 (A8Q3D0)
  D-glyceraldehyde 3-phosphate = dihydroxyacetone phosphate [RHEA:18585]
Member: phosphoenolpyruvate carboxykinase (ATP) (EC 4.1.1.49). Genes: MGL_1615 (A8PY90)
  oxaloacetate + ATP = phosphoenolpyruvate + ADP + CO2 [RHEA:18617]
Member: pyruvate carboxylase (EC 6.4.1.1). Genes: MGL_2649 (A8Q4V5)
  hydrogencarbonate + pyruvate + ATP = oxaloacetate + ADP + phosphate + H(+) [RHEA:20844]
